Organism: Cyclobacterium amurskyense. Proteins placed by automatic annotation (unreviewed entries).

Member: D-alanine--D-alanine ligase (EC 6.3.2.4). Genes: ddl (CA2015_1331, A0A0H4PD65)
  2 D-alanine + ATP = D-alanyl-D-alanine + ADP + phosphate + H(+) [RHEA:11224]
Member: UDP-N-acetylmuramate dehydrogenase (EC 1.3.1.98). Genes: murB (CA2015_0218, A0A0H4P991)
  UDP-N-acetyl-alpha-D-muramate + NADP(+) = UDP-N-acetyl-3-O-(1-carboxyvinyl)-alpha-D-glucosamine + NADPH + H(+) [RHEA:12248]
Member: glutamate racemase (EC 5.1.1.3). Genes: murI (CA2015_2759, A0A0H4PD41)
  L-glutamate = D-glutamate [RHEA:12813]
Member: UDP-N-acetylmuramoyl-L-alanine--D-glutamate ligase (EC 6.3.2.9). Genes: murD (CA2015_2661, A0A0H4PCB4)
  UDP-N-acetyl-alpha-D-muramoyl-L-alanine + D-glutamate + ATP = UDP-N-acetyl-alpha-D-muramoyl-L-alanyl-D-glutamate + ADP + phosphate + H(+) [RHEA:16429]
Member: UDP-N-acetylglucosamine 1-carboxyvinyltransferase (EC 2.5.1.7). Genes: murA (CA2015_2487, A0A0H4PGF7)
  phosphoenolpyruvate + UDP-N-acetyl-alpha-D-glucosamine = UDP-N-acetyl-3-O-(1-carboxyvinyl)-alpha-D-glucosamine + phosphate [RHEA:18681]
Member: UDP-N-acetylmuramate--L-alanine ligase (EC 6.3.2.8). Genes: murC (CA2015_2658, A0A0H4PGV7)
  UDP-N-acetyl-alpha-D-muramate + L-alanine + ATP = UDP-N-acetyl-alpha-D-muramoyl-L-alanine + ADP + phosphate + H(+) [RHEA:23372]
Member: UDP-N-acetylmuramoyl-L-alanyl-D-glutamate--2,6-diaminopimelate ligase (EC 6.3.2.13). Genes: murE (CA2015_2663, A0A0H4PGW1)
  UDP-N-acetyl-alpha-D-muramoyl-L-alanyl-D-glutamate + meso-2,6-diaminopimelate + ATP = UDP-N-acetyl-alpha-D-muramoyl-L-alanyl-gamma-D-glutamyl-meso-2,6-diaminopimelate + ADP + phosphate + H(+) [RHEA:23676]
Member: peptidoglycan glycosyltransferase (EC 2.4.99.28). Genes: mtgA (CA2015_1345, A0A0H4PR88)
  [GlcNAc-(1->4)-Mur2Ac(oyl-L-Ala-gamma-D-Glu-L-Lys-D-Ala-D-Ala)](n)-di-trans,octa-cis-undecaprenyl diphosphate + beta-D-GlcNAc-(1->4)-Mur2Ac(oyl-L-Ala-gamma-D-Glu-L-Lys-D-Ala-D-Ala)-di-trans,octa-cis-undecaprenyl diphosphate = [GlcNAc-(1->4)-Mur2Ac(oyl-L-Ala-gamma-D-Glu-L-Lys-D-Ala-D-Ala)](n+1)-di-trans,octa-cis-undecaprenyl diphosphate + di-trans,octa-cis-undecaprenyl diphosphate + H(+) [RHEA:23708]
Member: UDP-N-acetylmuramoyl-tripeptide--D-alanyl-D-alanine ligase (EC 6.3.2.10). Genes: murF (CA2015_2407, A0A0H4PG60)
  D-alanyl-D-alanine + UDP-N-acetyl-alpha-D-muramoyl-L-alanyl-gamma-D-glutamyl-meso-2,6-diaminopimelate + ATP = UDP-N-acetyl-alpha-D-muramoyl-L-alanyl-gamma-D-glutamyl-meso-2,6-diaminopimeloyl-D-alanyl-D-alanine + ADP + phosphate + H(+) [RHEA:28374]
Member: phospho-N-acetylmuramoyl-pentapeptide-transferase (EC 2.7.8.13). Genes: mraY (CA2015_2662, A0A0H4PUQ8)
  UDP-N-acetyl-alpha-D-muramoyl-L-alanyl-gamma-D-glutamyl-meso-2,6-diaminopimeloyl-D-alanyl-D-alanine + di-trans,octa-cis-undecaprenyl phosphate = di-trans,octa-cis-undecaprenyl diphospho-N-acetyl-alpha-D-muramoyl-L-alanyl-D-glutamyl-meso-2,6-diaminopimeloyl-D-alanyl-D-alanine + UMP [RHEA:28386]
Member: undecaprenyldiphospho-muramoylpentapeptide beta-N-acetylglucosaminyltransferase (EC 2.4.1.227). Genes: murG (CA2015_2659, A0A0H4PCV5)
  di-trans,octa-cis-undecaprenyl diphospho-N-acetyl-alpha-D-muramoyl-L-alanyl-D-glutamyl-meso-2,6-diaminopimeloyl-D-alanyl-D-alanine + UDP-N-acetyl-alpha-D-glucosamine = di-trans,octa-cis-undecaprenyl diphospho-[N-acetyl-alpha-D-glucosaminyl-(1->4)]-N-acetyl-alpha-D-muramoyl-L-alanyl-D-glutamyl-meso-2,6-diaminopimeloyl-D-alanyl-D-alanine + UDP + H(+) [RHEA:31227]
Other members. Genes: CA2015_0871 (A0A0H4P830)

Pathway: peptidoglycan biosynthesis (cell wall biogenesis) in Cyclobacterium amurskyense.
